# Thiamine metabolism - Aeribacillus composti
KEGG pathway acop00730
Organism: Aeribacillus composti (Prokaryotes > Bacteria > Bacilli > Aeribacillus)
Derived from the reference map by orthology, which does not show that the pathway is active here.
Class: Metabolism > Metabolism of cofactors and vitamins

[Thiamine biosynthesis, prokaryotes, AIR (+ DXP/glycine) => TMP/TPP (module M00895, complete in this genome)]
Step 1: Sulfur-carrier protein => Adenylyl-[sulfur-carrier protein]. Sulfur-carrier protein + ATP <=> Adenylyl-[sulfur-carrier protein] + Diphosphate (R07459, EC 2.7.7.73). Catalysed by sulfur carrier protein ThiS adenylyltransferase: RI196_05560.
Step 2: Adenylyl-[sulfur-carrier protein] => Thiocarboxy-[sulfur-carrier protein]. [Enzyme]-S-sulfanylcysteine + Adenylyl-[sulfur-carrier protein] + Reduced acceptor <=> AMP + Thiocarboxy-[sulfur-carrier protein] + [Enzyme]-cysteine + Acceptor (R07461, EC 2.8.1.4). Catalysed by tRNA uracil 4-sulfurtransferase: thiI (RI196_14000).
Step 3: New starting compound: Glycine => Iminoglycine. Glycine + Oxygen <=> Iminoglycine + Hydrogen peroxide (R07463, EC 1.4.3.19). Catalysed by glycine oxidase: thiO (RI196_05545).
Step 4: 1-Deoxy-D-xylulose 5-phosphate + Iminoglycine + Thiocarboxy-[sulfur-carrier protein] => 2-[(2R,5Z)-2-Carboxy-4-methylthiazol-5(2H)-ylidene]ethyl phosphate. 1-Deoxy-D-xylulose 5-phosphate + Iminoglycine + Thiocarboxy-[sulfur-carrier protein] <=> 2-[(2R,5Z)-2-Carboxy-4-methylthiazol-5(2H)-ylidene]ethyl phosphate + Sulfur-carrier protein + 2 H2O (R10247, EC 2.8.1.10). Catalysed by thiazole synthase: RI196_05555.
Step 5: 2-[(2R,5Z)-2-Carboxy-4-methylthiazol-5(2H)-ylidene]ethyl phosphate <=> 2-(2-Carboxy-4-methylthiazol-5-yl)ethyl phosphate (R09977, EC 5.3.99.10). Catalysed by thiazole tautomerase (transcriptional regulator TenI): tenI (RI196_05540).
Step 6: New starting compound: Aminoimidazole ribotide => 4-Amino-2-methyl-5-(phosphooxymethyl)pyrimidine. Aminoimidazole ribotide + S-Adenosyl-L-methionine <=> 4-Amino-2-methyl-5-(phosphooxymethyl)pyrimidine + 5'-Deoxyadenosine + L-Methionine + Formate + CO (R03472, EC 4.1.99.17). Catalysed by phosphomethylpyrimidine synthase: thiC (RI196_12910).
Step 7: 4-Amino-2-methyl-5-(phosphooxymethyl)pyrimidine => 4-Amino-5-hydroxymethyl-2-methylpyrimidine diphosphate. ATP + 4-Amino-2-methyl-5-(phosphooxymethyl)pyrimidine <=> ADP + 4-Amino-5-hydroxymethyl-2-methylpyrimidine diphosphate (R04509, EC 2.7.4.7). Catalysed by hydroxymethylpyrimidine/phosphomethylpyrimidine kinase: thiD (RI196_05565).
Step 8: 4-Amino-5-hydroxymethyl-2-methylpyrimidine diphosphate + 2-(2-Carboxy-4-methylthiazol-5-yl)ethyl phosphate => Thiamin monophosphate. 4-Amino-5-hydroxymethyl-2-methylpyrimidine diphosphate + 2-(2-Carboxy-4-methylthiazol-5-yl)ethyl phosphate <=> Thiamin monophosphate + Diphosphate + CO2 (R10712, EC 2.5.1.3). Catalysed by thiamine-phosphate pyrophosphorylase: thiE (RI196_17885).
Step 9: Thiamin monophosphate => Thiamin diphosphate. ATP + Thiamin monophosphate <=> ADP + Thiamin diphosphate (R00617, EC 2.7.4.16). Catalysed by thiamine-monophosphate kinase: thiL (RI196_02050).

[Thiamine salvage pathway, HMP/HET => TMP (module M00899, complete in this genome)]
Step 1: 5-(2-Hydroxyethyl)-4-methylthiazole => 4-Methyl-5-(2-phosphooxyethyl)thiazole. ATP + 5-(2-Hydroxyethyl)-4-methylthiazole <=> ADP + 4-Methyl-5-(2-phosphooxyethyl)thiazole (R04448, EC 2.7.1.50). Catalysed by hydroxyethylthiazole kinase: thiM (RI196_17890).
Step 2: New starting compound: 4-Amino-5-hydroxymethyl-2-methylpyrimidine => 4-Amino-2-methyl-5-(phosphooxymethyl)pyrimidine. ATP + 4-Amino-5-hydroxymethyl-2-methylpyrimidine <=> ADP + 4-Amino-2-methyl-5-(phosphooxymethyl)pyrimidine (R03471, EC 2.7.1.49). Catalysed by hydroxymethylpyrimidine/phosphomethylpyrimidine kinase: thiD.
Step 3: 4-Amino-2-methyl-5-(phosphooxymethyl)pyrimidine => 4-Amino-5-hydroxymethyl-2-methylpyrimidine diphosphate. Reaction R04509 (thiD), as in step 7 of module M00895.
Step 4: 4-Amino-5-hydroxymethyl-2-methylpyrimidine diphosphate + 4-Methyl-5-(2-phosphooxyethyl)thiazole => Thiamin monophosphate. 4-Amino-5-hydroxymethyl-2-methylpyrimidine diphosphate + 4-Methyl-5-(2-phosphooxyethyl)thiazole <=> Diphosphate + Thiamin monophosphate (R03223, EC 2.5.1.3). Catalysed by thiamine-phosphate pyrophosphorylase: thiE.

[Further reactions]
  Thiamin monophosphate => Thiamine. Thiamin monophosphate + H2O <=> Thiamine + Orthophosphate (R02135, EC 3.1.3.100). Catalysed by ribosome biogenesis GTPase / thiamine phosphate phosphatase: rsgA (RI196_10950).
  Thiamin diphosphate => Thiamin monophosphate. Thiamin diphosphate + H2O <=> Thiamin monophosphate + Orthophosphate (R00615, EC 3.6.1.-). Catalysed by ribosome biogenesis GTPase / thiamine phosphate phosphatase: rsgA.
  Thiamin diphosphate => Thiamin triphosphate. Thiamin diphosphate + ADP <=> Thiamin triphosphate + AMP (R11319, EC 2.7.4.3). Catalysed by adenylate kinase: RI196_00865.
  Thiamine => 4-Amino-5-hydroxymethyl-2-methylpyrimidine + 5-(2-Hydroxyethyl)-4-methylthiazole. Thiamine + H2O <=> 4-Amino-5-hydroxymethyl-2-methylpyrimidine + 5-(2-Hydroxyethyl)-4-methylthiazole + H+ (R02133, EC 3.5.99.2). Catalysed by thiaminase (transcriptional activator TenA): tenA (RI196_07280), tenA (RI196_07285).
  N-Formyl-4-amino-5-aminomethyl-2-methylpyrimidine => 4-Amino-5-aminomethyl-2-methylpyrimidine. N-Formyl-4-amino-5-aminomethyl-2-methylpyrimidine + H2O <=> 4-Amino-5-aminomethyl-2-methylpyrimidine + Formate (R11313, EC 3.5.1.-). Catalysed by formylaminopyrimidine deformylase: RI196_07275.
  4-Amino-5-aminomethyl-2-methylpyrimidine => 4-Amino-5-hydroxymethyl-2-methylpyrimidine. 4-Amino-5-aminomethyl-2-methylpyrimidine + H2O <=> 4-Amino-5-hydroxymethyl-2-methylpyrimidine + Ammonia (R09993, EC 3.5.99.2). Catalysed by thiaminase (transcriptional activator TenA): tenA.
  D-Glyceraldehyde 3-phosphate + Pyruvate => 1-Deoxy-D-xylulose 5-phosphate. Pyruvate + D-Glyceraldehyde 3-phosphate <=> 1-Deoxy-D-xylulose 5-phosphate + CO2 (R05636, EC 2.2.1.7). Catalysed by 1-deoxy-D-xylulose-5-phosphate synthase: dxs (RI196_12390).
  [Enzyme]-cysteine + L-Cysteine => [Enzyme]-S-sulfanylcysteine. [Enzyme]-cysteine + L-Cysteine <=> [Enzyme]-S-sulfanylcysteine + L-Alanine (R07460, EC 2.8.1.7). Catalysed by cysteine desulfurase: RI196_13185, RI196_13345, RI196_14005.

[Modules complete in this genome]
  Thiamine salvage pathway, HMP/HET => TMP (M00899)
  Thiamine biosynthesis, prokaryotes, AIR (+ DXP/glycine) => TMP/TPP (M00895)
